Target: Ret
Organism: Mus musculus (translated from human by orthology)
Evidence: text mining, prediction, high-throughput screens or automatic expansion of pathway diagrams; not curated as such by hand
Identifier: P35546
Protein name: Proto-oncogene tyrosine-protein kinase receptor Ret

Text-mined or predicted regulation:
1. Grb14 (Growth factor receptor-bound protein 14) acts on Ret [REACH; PMID 22158039]
2. Igf1r acts on Ret [NetworKIN; PMID 17570479]
3. Lck (Proto-oncogene tyrosine-protein kinase LCK) acts on Ret [NetworKIN; PMID 17570479]
4. Lyn (Tyrosine-protein kinase Lyn) acts on Ret [NetworKIN; PMID 17570479]
5. Ntf3 (Neurotrophin-3) acts on Ret [REACH; PMID 18394855]
6. Ar (Androgen receptor) induces transcription of Ret [ExTRI; PMID 11255259, 20587519]
7. Pax3 induces transcription of Ret [ExTRI; PMID 19853745, 21677782]
8. Tfcp2 (Alpha-globin transcription factor CP2) induces transcription of Ret [ExTRI; PMID 22615490, 24150225]
9. Egr2 (E3 SUMO-protein ligase EGR2) induces transcription of Ret [ExTRI; PMID 22615490]
10. Hoxb5 (Homeobox protein Hox-B5) induces transcription of Ret [ExTRI; PMID 21677782]
11. Nr4a2 (Nuclear receptor subfamily 4 group A member 2) induces transcription of Ret [ExTRI, GEREDB; PMID 20533997]
12. Pax8 (Paired box protein Pax-8) induces transcription of Ret [ExTRI; PMID 17047028]
13. Preb (Guanine nucleotide-exchange factor SEC12) induces transcription of Ret [ExTRI; PMID 1868872]
14. Rarg (Retinoic acid receptor gamma) induces transcription of Ret [ExTRI; PMID 18439490]
15. Runx1 induces transcription of Ret [ExTRI; PMID 21906677]
16. Sp1 induces transcription of Ret [ExTRI; PMID 18522535]
17. Transcription factors without a cited paper, each regulates transcription of Ret: Clock, Fli1, Hsf1, Nr2f1, Prdm14, Twist1 [ReMap, DoRothEA confidence D]; Ctcf, Fos, Foxp1, Mitf, Spi1, Stat1, Tp53 [PAZAR, DoRothEA confidence D]; Znf263 [PAZAR, ReMap, DoRothEA confidence B]
18. Phosphorylation at Tyr792 by Ret [RLIMS-P; PMID 22584710]
19. Phosphorylation at Tyr901 by Ddr2 [PhosphoNetworks]
20. Phosphorylation at Tyr906 by Grb14 [REACH; PMID 22158039]; Igf1r [KEA; PMID 17570479]; Ddr2 [PhosphoNetworks]
21. Phosphorylation at Ser910 by Ret [RLIMS-P; PMID 28009299]
22. Phosphorylation at Tyr1016 by Gdnf [Sparser; PMID 25684228]
23. Phosphorylation at Tyr1063 by Gdnf [REACH, Sparser; PMID 22751117, 23429478, 25675305, 25684228]; Ptk2 [RLIMS-P; PMID 25409876]; Ntf3 [REACH; PMID 18394855]; Lck [KEA; PMID 17570479]
24. Phosphorylation at Tyr1097 by Lyn [KEA; PMID 17570479]; Src [Li2012]